Organism: Cynara cardunculus var. scolymus. Proteins placed by automatic annotation (unreviewed entries).

Sub-pathway: L-histidine from 5-phospho-alpha-D-ribose 1-diphosphate
Step 1 of 9: ATP phosphoribosyltransferase (EC 2.4.2.17). Genes: Ccrd_026518 (A0A103XDA9), Ccrd_010548 (A0A124SHY9)
  1-(5-phospho-beta-D-ribosyl)-ATP + diphosphate = 5-phospho-alpha-D-ribose 1-diphosphate + ATP [RHEA:18473]
Step 3 of 9: phosphoribosyl-AMP cyclohydrolase (EC 3.5.4.19); phosphoribosyl-ATP diphosphatase (EC 3.6.1.31). Genes: Ccrd_014232 (A0A103YE38)
  1-(5-phospho-beta-D-ribosyl)-5'-AMP + H2O = 1-(5-phospho-beta-D-ribosyl)-5-[(5-phospho-beta-D-ribosylamino)methylideneamino]imidazole-4-carboxamide [RHEA:20049]
  1-(5-phospho-beta-D-ribosyl)-ATP + H2O = 1-(5-phospho-beta-D-ribosyl)-5'-AMP + diphosphate + H(+) [RHEA:22828]
Step 5 of 9: imidazole glycerol-phosphate synthase (EC 4.3.2.10); glutaminase (EC 3.5.1.2). Genes: Ccrd_026023 (A0A103SYH2)
  5-[(5-phospho-1-deoxy-D-ribulos-1-ylimino)methylamino]-1-(5-phospho-beta-D-ribosyl)imidazole-4-carboxamide + L-glutamine = D-erythro-1-(imidazol-4-yl)glycerol 3-phosphate + 5-amino-1-(5-phospho-beta-D-ribosyl)imidazole-4-carboxamide + L-glutamate + H(+) [RHEA:24793]
  L-glutamine + H2O = L-glutamate + NH4(+) [RHEA:15889]
Step 6 of 9: imidazoleglycerol-phosphate dehydratase (EC 4.2.1.19). Genes: Ccrd_013658 (A0A103YF63)
  D-erythro-1-(imidazol-4-yl)glycerol 3-phosphate = 3-(imidazol-4-yl)-2-oxopropyl phosphate + H2O [RHEA:11040]
Step 8 of 9: histidinol-phosphatase (EC 3.1.3.15). Genes: Ccrd_019708 (A0A103Y3S7)
  L-histidinol phosphate + H2O = L-histidinol + phosphate [RHEA:14465]
Step 9 of 9: histidinol dehydrogenase (EC 1.1.1.23). Genes: Ccrd_011802 (A0A103YIR0)
  L-histidinol + 2 NAD(+) + H2O = L-histidine + 2 NADH + 3 H(+) [RHEA:20641]

Pathway: L-histidine biosynthesis (amino-acid biosynthesis) in Cynara cardunculus var. scolymus.
